A KEGG organism pathway
Organism: Pseudozyma flocculosa (Eukaryotes > Fungi > Basidiomycetes > Ustilaginomycetes)
Projected from a reference pathway through KEGG orthologs, so not all of it need apply to this organism.

[Genes]
PFL1_04407: hypothetical protein [K10752]
PFL1_01107: hypothetical protein [K06689; EC 2.3.2.23]
PFL1_01420: hypothetical protein [K10276; EC 1.14.11.27]
PFL1_01345: hypothetical protein [K03094]
PFL1_02118: hypothetical protein [K11838; EC 3.4.19.12]
PFL1_01919: hypothetical protein [K03115]
PFL1_02335: hypothetical protein [K03115]
PFL1_01795: hypothetical protein [K11805]
PFL1_03397: hypothetical protein [K14827]
PFL1_04425: hypothetical protein [K14963]
PFL1_04210: hypothetical protein [K06067; EC 3.5.1.98]
PFL1_03670: hypothetical protein [K06067; EC 3.5.1.98]

This pathway is Polycomb repressive complex - Pseudozyma flocculosa.
KEGG pathway pfp03083
Class: Genetic Information Processing > Chromosome
